A KEGG organism pathway
Organism: Rubrivivax gelatinosus (Prokaryotes > Bacteria > Betaproteobacteria > Rubrivivax)
Genes are placed on KEGG's reference pathway by orthology. The organism may not use every step.

[Reactions]
(2R)-3-Sulfolactate <=> 3-Sulfopyruvate. (2R)-3-Sulfolactate + NAD+ <=> 3-Sulfopyruvate + NADH + H+ (R07136, EC 1.1.1.37). Catalysed by malate dehydrogenase: mdh (RGE_12240).
Links (2R)-3-Sulfolactate and 3-Sulfopyruvate. (2R)-3-Sulfolactate + NADP+ <=> 3-Sulfopyruvate + NADPH + H+ (R07137, EC 1.1.1.338). Catalysed by (2R)-3-sulfolactate dehydrogenase (NADP+): RGE_25200.
Links (2R)-3-Sulfolactate and Pyruvate. (2R)-3-Sulfolactate <=> Pyruvate + HSO3- (R07633, EC 4.4.1.24). Catalysed by (2R)-sulfolactate sulfo-lyase subunit alpha: RGE_25220; (2R)-sulfolactate sulfo-lyase subunit beta: suyB (RGE_25210).

The pathway described above: Sulfoquinovose metabolism - Rubrivivax gelatinosus
KEGG pathway rge00566
